Organism: Gallus gallus

Receptors in cell-cell communication lists:
- ITGA4: listed by ConnectomeDB2025; inferred from the human pair; PMID 11724793, 15504110
- ITGB1 (Integrin beta-1): listed by ConnectomeDB2025; inferred from the human pair; PMID 11724793
- LOC107049666: listed by ConnectomeDB2025; inferred from the human pair; PMID 15504110

Ligand: ADAMDEC1